Isoleucine, leucine, valine biosynthesis in Natronorubrum bangense JCM 10635

Genome GCF_004799645.1 (Euryarchaeota); 10 of 11 orthologous groups present.

- IlvA, Threonine deaminase (COG1171; EC 4.3.1.19): DV706_RS09720 (WP_136350854.1, 403 aa), DV706_RS10630 (WP_006064627.1, 416 aa)
- IlvB, Acetolactate synthase large subunit (COG0028; EC 2.2.1.6): DV706_RS10215 (WP_136350858.1, 605 aa), DV706_RS14200 (WP_006065751.1, 563 aa), DV706_RS17635 (WP_136350947.1, 547 aa)
- IlvH, Acetolactate synthase small subunit (COG0440; EC 2.2.1.6): DV706_RS10220 (WP_006064707.1, 222 aa)
- IlvC, Ketol-acid reductoisomerase (COG0059; EC 1.1.1.86): DV706_RS10225 (WP_006064706.1, 350 aa)
- IlvD, Dihydroxyacid dehydratase (COG0129; EC 4.2.1.9): DV706_RS15290 (WP_006067664.1, 578 aa)
- LeuA, Isopropylmalate synthase (COG0119; EC 2.3.3.13): DV706_RS10210 (WP_240756850.1, 401 aa), DV706_RS11680 (WP_006064279.1, 510 aa)
- LeuC, 3-isopropylmalate dehydratase large subunit (COG0065; EC 4.2.1.33): DV706_RS10235 (WP_006064704.1, 473 aa)
- LeuD, 3-isopropylmalate dehydratase small subunit (COG0066; EC 4.2.1.33): DV706_RS10240 (WP_006064703.1, 213 aa)
- IlvE, Branched-chain amino acid aminotransferase (COG0115; EC 2.6.1.42): DV706_RS01040 (WP_006067881.1, 294 aa), DV706_RS10805 (WP_006064592.1, 309 aa)
- AspB, Alanine aminotransferase (COG0436; EC 2.6.1.2): DV706_RS02380 (WP_006066749.1, 382 aa), DV706_RS11090 (WP_006067480.1, 366 aa), DV706_RS12740 (WP_006064487.1, 386 aa), DV706_RS14230 (WP_006065758.1, 373 aa)
Not found in this genome: TyrB (COG1448)
